Pathway: Neurotrophin signaling pathway - Orcinus orca (killer whale)
KEGG pathway oor04722
Organism: Orcinus orca (killer whale) (Eukaryotes > Animals > Mammals > Artiodactyla)
The steps and any description are KEGG's general ones. This genome's genes are matched to them by orthology.
Class: Organismal Systems > Nervous system

Neurotrophins are a family of trophic factors involved in differentiation and survival of neural cells. The neurotrophin family consists of nerve growth factor (NGF), brain derived neurotrophic factor (BDNF), neurotrophin 3 (NT-3), and neurotrophin 4 (NT-4). Neurotrophins exert their functions through engagement of Trk tyrosine kinase receptors or p75 neurotrophin receptor (p75NTR). Neurotrophin/Trk signaling is regulated by connecting a variety of intracellular signaling cascades, which include MAPK pathway, PI-3 kinase pathway, and PLC pathway, transmitting positive signals like enhanced survival and growth. On the other hand, p75NTR transmits both positive and nagative signals. These signals play an important role for neural development and additional higher-order activities such as learning and memory.

## Interactions and regulation (reference wiring, genes placed by orthology)
* Key: -> activation, -| inhibition, => induced expression, =| repressed expression, --- binding, -+- dissociation, ..> indirect effect, -/- lost interaction, ... state change.
* NGF -> NTRK1; NGFR (binding/association)
* NTRK1 -> KIDINS220; SH2B2; SH2B1/SH2B3; SHC1 group (SHC1, SHC2, SHC3, SHC4); IRS1 (phosphorylation)
* NTRK1 -> FRS2; PLCG1/PLCG2
* NTRK1 --- GRB2; ABL1; MATK
* FRS2 --- CRKL/CRK
* CRKL/CRK --- RAPGEF1
* RAPGEF1 -> RAP1A/RAP1B
* RAP1A/RAP1B -> BRAF
* BRAF -> MAP2K1/MAP2K2
* MAP2K1/MAP2K2 -> MAPK1/MAPK3 (phosphorylation)
* MAPK1/MAPK3 -> RPS6KA3 group (RPS6KA3, RPS6KA2, RPS6KA1, RPS6KA6); RPS6KA5 (phosphorylation)
* MAPK1/MAPK3 -| HRAS group (HRAS, KRAS, NRAS, 101271947 [HRAS]) (phosphorylation)
* HRAS group -> RAF1/BRAF; PIK3R3 group (PIK3R3, PIK3R2, PIK3R1, PIK3CA, PIK3CD, PIK3CB)
* HRAS group -> MAP3K3 (indirect effect)
* HRAS group -> MAPK13 group (MAPK13, MAPK14, 101287579 [P38], 101287833 [P38]) (phosphorylation, indirect effect)
* MAP3K3 -> MAP2K5 (phosphorylation)
* MAP2K5 -> MAPK7 (phosphorylation)
* MAPK7 -> RPS6KA3 group (phosphorylation)
* RPS6KA3 group -> ATF4 (phosphorylation)
* RPS6KA3 group -| HRAS group (phosphorylation)
* ATF4 => BCL2
* RAF1/BRAF -> MAP2K1/MAP2K2 (phosphorylation)
* MAPK13 group -> MAPKAPK2 (phosphorylation)
* MAPKAPK2 -> ATF4
* PIK3R3 group -> AKT2/AKT1/AKT3; PDPK1 via Phosphatidylinositol-3,4,5-trisphosphate
* PDPK1 -> AKT2/AKT1/AKT3
* AKT2/AKT1/AKT3 -> NFKBIB/NFKBIA/NFKBIE (phosphorylation, indirect effect)
* AKT2/AKT1/AKT3 -| FOXO3; BAD; GSK3B (phosphorylation)
* FOXO3 => FASLG
* NFKBIB/NFKBIA/NFKBIE -+- NFKB1/RELA
* RPS6KA5 -> ATF4 (phosphorylation)
* KIDINS220 --- CRKL/CRK
* SH2B1/SH2B3 --- GRB2
* GRB2 --- SOS2/SOS1/105748221 [SOS]; PTPN11
* PTPN11 --- PIK3R3 group
* SOS2/SOS1/105748221 [SOS] -> HRAS group
* SH2B2 --- GRB2
* IRS1 -> PIK3R3 group
* SHC1 group --- GAB1; GRB2
* GAB1 --- PIK3R3 group
* PLCG1/PLCG2 -> PRKCD via Diacylglycerol
* PLCG1/PLCG2 -> CALM2 group (CALM2, CALML6, CALM3, CALM1, 101282017 [CALM], 101284096 [CALM], 105748632 [CALM], 125961823 [CALM], 125961824 [CALM], 125961825 [CALM], 125961826 [CALM], 125961827 [CALM], 125961828 [CALM]) via Calcium cation
* CALM2 group -> CAMK2D group (CAMK2D, CAMK2A, CAMK2G, CAMK2B, CAMK4)
* CAMK2D group -> ATF4 (indirect effect)
* PRKCD -> MAP2K1/MAP2K2
* NGFR --- ARHGDIG/ARHGDIA/ARHGDIB; PRDM4/101286982 [PRDM4]; MAGED1; TRAF6; ZNF274; RIPK2; IRAK1 group (IRAK1, IRAK2, IRAK3, IRAK4); SORT1
* NGFR -| RHOA
* NGFR -> CDC42; RAC1; BEX3/105748903 [BEX3]
* NGFR -| PIK3R3 group via N-Acylsphingosine
* ARHGDIG/ARHGDIA/ARHGDIB -> RHOA
* TRAF6 ubiquitinates ZNF274
* TRAF6 -> MAPK10/MAPK8/MAPK9
* MAPK10/MAPK8/MAPK9 -> JUN; TP53
* TP53 -> BAX
* BEX3/105748903 [BEX3] --- YWHAE
* RAC1 -> MAP3K1; MAP3K5
* MAP3K5 -> MAP2K7
* MAP2K7 -> MAPK10/MAPK8/MAPK9
* MAP3K1 -> MAP2K7
* CDC42 -> MAP3K1; MAP3K5
* BDNF -> NTRK2; NGFR (binding/association)
* NTRK2 -> SH2B2; SH2B1/SH2B3; SHC1 group; IRS1 (phosphorylation)
* NTRK2 --- GRB2; ABL1; MATK
* NTRK2 -> PLCG1/PLCG2
* NTF4 -> NTRK2; NGFR (binding/association)
* NTF3 -> NTRK1; NTRK2; NTRK3; NGFR (binding/association)
* NTRK3 -> SH2B2; SH2B1/SH2B3; SHC1 group; IRS1 (phosphorylation)
* NTRK3 --- GRB2; ABL1; MATK
* NTRK3 -> PLCG1/PLCG2
* TP73 -| TP53
* the complex of IRAK1 group + TRAF6 -> IKBKB (indirect effect)
* IKBKB phosphorylates NFKBIB/NFKBIA/NFKBIE

## Genes
* PIK3CA (101278075): phosphatidylinositol 4,5-bisphosphate 3-kinase catalytic subunit alpha isoform [K00922; EC 2.7.1.153]
* PIK3CD (101278974): phosphatidylinositol 4,5-bisphosphate 3-kinase catalytic subunit delta isoform isoform X2 [K00922; EC 2.7.1.153]
* PIK3CB (101283011): phosphatidylinositol 4,5-bisphosphate 3-kinase catalytic subunit beta isoform isoform X1 [K00922; EC 2.7.1.153]
* PLCG1 (101281412): 1-phosphatidylinositol 4,5-bisphosphate phosphodiesterase gamma-1 isoform X1 [K01116; EC 3.1.4.11]
* BAD (101274967): bcl2-associated agonist of cell death [K02158]
* BAX (101285349): apoptosis regulator BAX isoform X1 [K02159]
* BCL2 (101276750): apoptosis regulator Bcl-2 [K02161]
* CALM2 (101273078): calmodulin-2 [K02183]
* CALML6 (101278649): calmodulin-like protein 6 [K02183]
* CALM3 (101279979): calmodulin-3 [K02183]
* 101282017: calmodulin-alpha-like isoform X1 [K02183]
* 101284096: calmodulin-1-like [K02183]
* CALM1 (101285814): calmodulin-1 [K02183]
* 105748632: LOW QUALITY PROTEIN: myosin light chain 1, skeletal muscle isoform-like [K02183]
* 125961823: calmodulin-1-like [K02183]
* 125961824: calmodulin-1-like [K02183]
* 125961825: calmodulin-1-like [K02183]
* 125961826: calmodulin-1-like [K02183]
* 125961827: calmodulin-1-like [K02183]
* 125961828: calmodulin-1-like [K02183]
* NFKB1 (101279857): nuclear factor NF-kappa-B p105 subunit isoform X1 [K02580]
* NFKBIB (101279981): NF-kappa-B inhibitor beta [K02581]
* NGF (101277874): beta-nerve growth factor [K02582]
* NGFR (101283550): tumor necrosis factor receptor superfamily member 16 [K02583]
* PIK3R3 (101277568): phosphatidylinositol 3-kinase regulatory subunit gamma isoform X1 [K02649]
* PIK3R2 (101281352): phosphatidylinositol 3-kinase regulatory subunit beta isoform X2 [K02649]
* PIK3R1 (101285437): phosphatidylinositol 3-kinase regulatory subunit alpha isoform X1 [K02649]
* 101271947: GTPase HRas-like isoform X4 [K02833]
* HRAS (101286301): GTPase HRas isoform X2 [K02833]
* GSK3B (101283259): glycogen synthase kinase-3 beta isoform X1 [K03083; EC 2.7.11.26]
* SOS2 (101284580): son of sevenless homolog 2 isoform X2 [K03099]
* SOS1 (101286587): son of sevenless homolog 1 isoform X1 [K03099]
* 105748221: son of sevenless [K03099]
* TRAF6 (101277553): TNF receptor-associated factor 6 isoform X1 [K03175; EC 2.3.2.27]
* NTRK1 (101273503): high affinity nerve growth factor receptor isoform X1 [K03176; EC 2.7.10.1]
* RAP1A (101287340): ras-related protein Rap-1A isoform X1 [K04353]
* BDNF (101281702): brain-derived neurotrophic factor isoform X2 [K04355]
* NTF3 (101277461): neurotrophin-3 [K04356]
* NTRK2 (101281465): BDNF/NT-3 growth factors receptor isoform X4 [K04360; EC 2.7.10.1]
* GRB2 (101271441): growth factor receptor-bound protein 2 [K04364]
* BRAF (101277195): serine/threonine-protein kinase B-raf isoform X4 [K04365; EC 2.7.11.1]
* RAF1 (101272984): RAF proto-oncogene serine/threonine-protein kinase isoform X1 [K04366; EC 2.7.11.1]
* MAP2K1 (101286388): dual specificity mitogen-activated protein kinase kinase 1 [K04368; EC 2.7.12.2]
* MAP2K2 (101287162): dual specificity mitogen-activated protein kinase kinase 2 isoform X1 [K04369; EC 2.7.12.2]
* MAPK1 (101273287): mitogen-activated protein kinase 1 isoform X1 [K04371; EC 2.7.11.24]
* MAPK3 (101289394): mitogen-activated protein kinase 3 [K04371; EC 2.7.11.24]
* RPS6KA3 (101270674): ribosomal protein S6 kinase alpha-3 isoform X2 [K04373; EC 2.7.11.1]
* RPS6KA2 (101273796): ribosomal protein S6 kinase alpha-2 isoform X2 [K04373; EC 2.7.11.1]
* RPS6KA1 (101276233): ribosomal protein S6 kinase alpha-1 isoform X2 [K04373; EC 2.7.11.1]
* RPS6KA6 (101287577): ribosomal protein S6 kinase alpha-6 isoform X2 [K04373; EC 2.7.11.1]
* ATF4 (101283438): cyclic AMP-dependent transcription factor ATF-4 [K04374]
* FASLG (101272436): tumor necrosis factor ligand superfamily member 6 [K04389]
* RAC1 (101274018): ras-related C3 botulinum toxin substrate 1 isoform X3 [K04392]
* CDC42 (101270289): cell division control protein 42 homolog isoform X1 [K04393]
* MAP3K1 (101288918): mitogen-activated protein kinase kinase kinase 1 isoform X1 [K04416; EC 2.7.11.25]
* MAP3K3 (101273961): mitogen-activated protein kinase kinase kinase 3 isoform X2 [K04421; EC 2.7.11.25]
* MAP3K5 (101277232): mitogen-activated protein kinase kinase kinase 5 isoform X1 [K04426; EC 2.7.11.25]
* MAP2K7 (101288079): dual specificity mitogen-activated protein kinase kinase 7 isoform X3 [K04431; EC 2.7.12.2]
* CRKL (101270546): crk-like protein [K04438]
* CRK (101284062): adapter molecule crk isoform X1 [K04438]
* MAPK10 (101277656): mitogen-activated protein kinase 10 isoform X4 [K04440; EC 2.7.11.24]
* MAPK8 (101281228): mitogen-activated protein kinase 8 isoform X2 [K04440; EC 2.7.11.24]
* MAPK9 (101287701): mitogen-activated protein kinase 9 isoform X5 [K04440; EC 2.7.11.24]
* MAPK13 (101269212): mitogen-activated protein kinase 13 isoform X7 [K04441; EC 2.7.11.24]
* MAPK14 (101269458): mitogen-activated protein kinase 14 isoform X1 [K04441; EC 2.7.11.24]
* 101287579: mitogen-activated protein kinase 12 isoform X6 [K04441; EC 2.7.11.24]
* 101287833: mitogen-activated protein kinase 11 isoform X5 [K04441; EC 2.7.11.24]
* MAPKAPK2 (101272142): MAP kinase-activated protein kinase 2 [K04443; EC 2.7.11.1]
* RPS6KA5 (101286651): ribosomal protein S6 kinase alpha-5 isoform X1 [K04445; EC 2.7.11.1]
* JUN (101288913): transcription factor Jun [K04448]
* TP53 (101285670): cellular tumor antigen p53 isoform X2 [K04451]
* AKT2 (101272095): RAC-beta serine/threonine-protein kinase isoform X1 [K04456; EC 2.7.11.1]
* AKT1 (101273316): RAC-alpha serine/threonine-protein kinase isoform X2 [K04456; EC 2.7.11.1]
* AKT3 (101288103): RAC-gamma serine/threonine-protein kinase isoform X2 [K04456; EC 2.7.11.1]
* MAP2K5 (101289255): dual specificity mitogen-activated protein kinase kinase 5 isoform X9 [K04463; EC 2.7.12.2]
* MAPK7 (101284808): mitogen-activated protein kinase 7 isoform X1 [K04464; EC 2.7.11.24]
* PSEN1 (101274140): presenilin-1 isoform X1 [K04505; EC 3.4.23.-]
* RHOA (101273830): transforming protein RhoA [K04513]
* CAMK2D (101269181): calcium/calmodulin-dependent protein kinase type II subunit delta isoform X16 [K04515; EC 2.7.11.17]
* CAMK2A (101271879): calcium/calmodulin-dependent protein kinase type II subunit alpha isoform X1 [K04515; EC 2.7.11.17]
* CAMK2G (101281498): calcium/calmodulin-dependent protein kinase type II subunit gamma isoform X8 [K04515; EC 2.7.11.17]
* CAMK2B (101287513): calcium/calmodulin-dependent protein kinase type II subunit beta isoform X5 [K04515; EC 2.7.11.17]
* PSEN2 (101284327): presenilin-2 isoform X3 [K04522; EC 3.4.23.-]
* IRAK1 (101280639): interleukin-1 receptor-associated kinase 1 isoform X2 [K04730; EC 2.7.11.1]
* IRAK2 (101273127): interleukin-1 receptor-associated kinase-like 2 isoform X1 [K04731; EC 2.7.11.1]
* IRAK3 (101272200): interleukin-1 receptor-associated kinase 3 isoform X1 [K04732; EC 2.7.11.1]
* IRAK4 (101283238): interleukin-1 receptor-associated kinase 4 isoform X1 [K04733; EC 2.7.11.1]
* NFKBIA (101289477): NF-kappa-B inhibitor alpha [K04734]
* RELA (101270342): transcription factor p65 isoform X1 [K04735]
* NTRK3 (101290435): NT-3 growth factor receptor isoform X3 [K05101; EC 2.7.10.1]
* PLCG2 (101285216): 1-phosphatidylinositol 4,5-bisphosphate phosphodiesterase gamma-2 [K05859; EC 3.1.4.11]
* CAMK4 (101273696): calcium/calmodulin-dependent protein kinase type IV isoform X1 [K05869; EC 2.7.11.17]
* NFKBIE (101277904): NF-kappa-B inhibitor epsilon [K05872]
* PRKCD (101275504): protein kinase C delta type isoform X1 [K06068; EC 2.7.11.13]
* PDPK1 (101270868): LOW QUALITY PROTEIN: 3-phosphoinositide-dependent protein kinase 1 [K06276; EC 2.7.11.1]
* RAPGEF1 (101281077): rap guanine nucleotide exchange factor 1 isoform X1 [K06277]
* SHC1 (101276908): SHC-transforming protein 1 isoform X2 [K06279]
* ABL1 (101281151): tyrosine-protein kinase ABL1 isoform X1 [K06619; EC 2.7.10.2]
* YWHAE (101284483): 14-3-3 protein epsilon isoform X1 [K06630]
* SH2B2 (101270777): SH2B adapter protein 2 isoform X3 [K07193]
* IKBKB (101285763): inhibitor of nuclear factor kappa-B kinase subunit beta isoform X1 [K07209; EC 2.7.11.10]
* PTPN11 (101288182): tyrosine-protein phosphatase non-receptor type 11 isoform X5 [K07293; EC 3.1.3.48]
* KRAS (101281897): GTPase KRas isoform X2 [K07827]
* NRAS (101276138): GTPase NRas [K07828]
* RAP1B (101284281): ras-related protein Rap-1b [K07836]
* RIPK2 (101273094): receptor-interacting serine/threonine-protein kinase 2 isoform X1 [K08846; EC 2.7.11.1]
* MATK (101285021): megakaryocyte-associated tyrosine-protein kinase isoform X3 [K08888; EC 2.7.10.2]
* FOXO3 (101288204): LOW QUALITY PROTEIN: forkhead box protein O3 [K09408]
* GAB1 (101286927): GRB2-associated-binding protein 1 isoform X2 [K09593]
* TP73 (101287226): tumor protein p73 isoform X2 [K10148]
* SORT1 (101274878): sortilin [K12388]
* NTF4 (101283741): neurotrophin-4 [K12457]
* ZNF274 (101282120): neurotrophin receptor-interacting factor homolog isoform X1 [K12458]
* SH2B1 (101284654): SH2B adaptor protein 1/3 [K12459]
* SH2B3 (101287918): SH2B adaptor protein 1/3 [K12459]
* KIDINS220 (101274119): ankyrin repeat-rich membrane spanning protein [K12460]
* FRS2 (101287761): fibroblast growth factor receptor substrate 2 [K12461]
* ARHGDIG (101272600): Rho GDP-dissociation inhibitor [K12462]
* ARHGDIA (101275097): Rho GDP-dissociation inhibitor [K12462]
* ARHGDIB (101282263): Rho GDP-dissociation inhibitor [K12462]
* PRDM4 (101280477): PR domain zinc finger protein 4 isoform X5 [K12463; EC 2.1.1.-]
* 101286982: LOW QUALITY PROTEIN: PR domain zinc finger protein 4-like [K12463; EC 2.1.1.-]
* MAGED1 (101281647): melanoma-associated antigen D1 [K12464]
* BEX3 (101270195): protein BEX3 [K12465]
* 105748903: protein BEX3 [K12465]
* IRS1 (101271463): insulin receptor substrate 1 [K16172]
* SHC2 (101275665): SHC-transforming protein 2 isoform X1 [K17447]
* SHC3 (101280480): SHC-transforming protein 3 isoform X2 [K17448]
* SHC4 (101289594): SHC-transforming protein 4 isoform X4 [K17449]
